# Taurine and hypotaurine metabolism - Styela clava (leathery sea squirt)
KEGG pathway sclv00430
Organism: Styela clava (leathery sea squirt) (Eukaryotes > Animals > other Chordates > Tunicates)
Projected from a reference pathway through KEGG orthologs, so not all of it need apply to this organism.
Class: Metabolism > Metabolism of other amino acids

[Reactions]
* L-Cysteine => 3-Sulfino-L-alanine. L-Cysteine + Oxygen <=> 3-Sulfino-L-alanine (R00893, EC 1.13.11.20). Catalysed by cysteine dioxygenase: 120332958, 120333000.
* L-Cysteate => Taurine. L-Cysteate <=> Taurine + CO2 (R01682, EC 4.1.1.15, 4.1.1.29). Catalysed by glutamate decarboxylase: 120341910; sulfinoalanine decarboxylase / aspartate 1-decarboxylase: 120341913, 120342031, 120347117.
* Taurine => 5-L-Glutamyl-taurine. (5-L-Glutamyl)-peptide + Taurine <=> Peptide + 5-L-Glutamyl-taurine (R01687, EC 2.3.2.2). Catalysed by gamma-glutamyltranspeptidase / glutathione hydrolase: 120333260, 120344555; gamma-glutamyltranspeptidase / glutathione hydrolase / leukotriene-C4 hydrolase: 120331332, 120331596, 120337258, 120337619, 120337651, 120337652, 120337670, 120338372, 120344737, 120345449, 120346104, 120346207, 120346400, 120346401, 120346402, 120346419, 120346668, 120347499, 120347500.
* Taurine => Taurocholate. Choloyl-CoA + Taurine <=> CoA + Taurocholate (R03720, EC 2.3.1.65). Catalysed by bile acid-CoA:amino acid N-acyltransferase: 120325725, 120329571, 120329639, 120337556, 120343818, 120343819, 120344834, 120347055, 120348310.
* 3-Sulfino-L-alanine => Hypotaurine. 3-Sulfino-L-alanine <=> Hypotaurine + CO2 (R02466, EC 4.1.1.15, 4.1.1.29). Catalysed by glutamate decarboxylase: 120341910; sulfinoalanine decarboxylase / aspartate 1-decarboxylase: 120341913, 120342031, 120347117.
* Hypotaurine => Taurine. Hypotaurine + NADPH + H+ + Oxygen <=> Taurine + NADP+ + H2O (R12959, EC 1.8.1.-). Catalysed by dimethylaniline monooxygenase (N-oxide forming) / hypotaurine monooxygenase: 120333061, 120333420, 120338023, 120341524, 120344693, 120344694, 120345109, 120345149.
